Menaquinone biosynthesis in Azoarcus olearius

Class: Quinol/quinone metabolism. Proteins placed by automatic annotation (unreviewed entries).

Sub-pathway: menaquinol from 1,4-dihydroxy-2-naphthoate
Step 2 of 2: demethylmenaquinone methyltransferase (EC 2.1.1.163); 2-methoxy-6-polyprenyl-1,4-benzoquinol methylase (EC 2.1.1.201). Genes: ubiE1 (azo0162, A1K1S5), ubiE2 (azo3949, A1KCK9)
  a 2-demethylmenaquinol + S-adenosyl-L-methionine = a menaquinol + S-adenosyl-L-homocysteine + H(+) [RHEA:42640]
  a 2-methoxy-6-(all-trans-polyprenyl)benzene-1,4-diol + S-adenosyl-L-methionine = a 5-methoxy-2-methyl-3-(all-trans-polyprenyl)benzene-1,4-diol + S-adenosyl-L-homocysteine + H(+) [RHEA:28286]

Not placed at a step:
Other members. Genes: menA (azo3613, A1KBM3)
